Type II secretion/Type IV pili in Varibaculum prostatecancerukia EMRHCC 39

Genome GCF_943169825.2 (Actinomycetota); 1 of 27 orthologous groups present.

- GspO, Type II secretion system/type IV prepilin peptidase GspO/PulO/PilD (COG1989): KO216_RS04830 (WP_215523155.1, 214 aa)
Not found in this genome: EpsS (COG6003), FimT (COG4970), GspC (COG3031), GspD (COG1450), GspE (COG2804), GspF (COG1459), GspL (COG4972), GspM (COG3166), GspN (COG6001), GspO (COG2165), GspS (COG6002), ComE (COG4796), PulJ (COG4795), PilO (COG3167), FimV (COG3170), PilA (COG4969), PilE (COG4968), PilF (COG3063), PilJ (COG6004), PilT (COG2805), PilV (COG4967), PilW (COG4966), PilX (COG4726), PilY1 (COG3419), PilX2 (COG6006), PilY2 (COG6005)
